Clusters of the STRING functional association network
Organism: Leisingera aquaemixtae
Each line gives the genes, then the name.

CUH98160.1, CUH98831.1, CUH99524.1, CUH99525.1, bphP_2, CUH99531.1, CUH99811.1, CUI00017.1, tqsA, CUI00114.1, CUI00118.1, pdtaS, sigM, CUI00121.1, pdtaR_2, CUI00217.1, CUI00218.1, CUI00219.1, CUI00220.1, cph1_2, CUI00594.1, CUI00855.1, RarD, CUI01094.1, CUI01095.1, CUI01957.1 -> Mostly uncharacterized, incl. PAS fold-2, and Heme oxidation
CUH98160.1, CUH98831.1, bphP_2, CUH99531.1, CUH99811.1, CUI00017.1, tqsA, CUI00114.1, CUI00217.1, CUI00218.1, CUI00219.1, CUI00220.1, cph1_2, CUI00594.1, RarD, CUI01094.1, CUI01095.1, CUI01957.1 -> Mixed, incl. PAS fold-2, and Heme oxidation
CUH98160.1, tqsA, CUI00114.1, CUI00217.1, CUI00218.1, CUI00219.1, CUI00220.1, RarD, CUI01094.1, CUI01095.1, CUI01957.1 -> Mostly uncharacterized, incl. RarD protein, and Virulence factor BrkB
CUI00217.1, CUI00218.1, CUI00219.1, CUI00220.1, CUI01957.1 -> Mixed, incl. Virulence factor BrkB, and Photosynthesis
hrpB, rnd_1, rne, CUI00983.1, ppiA, nnr, CUI01057.1, rho, rnr, pnp, rhlE_1, rhlE_2 -> Mixed, incl. ATP-dependent activity, acting on RNA, and Ribosomal protein S1-like RNA-binding domain
CUH98831.1, bphP_2, CUH99531.1, CUH99811.1, CUI00017.1 -> HWE histidine kinase, and Heme oxidation
hrpB, rnd_1, CUI00983.1, ppiA, rhlE_2 -> Peptidyl-proline modification, and HRDC domain
CUI00118.1, pdtaS, sigM, CUI00121.1, pdtaR_2 -> Mixed, incl. Cardiolipin synthase activity, and RNA polymerase sigma factor 70, ECF, conserved site
CUH97989.1, CUH99810.1, CUI00229.1, CUI01379.1, CUI01913.1, CUI02126.1 -> Mixed, incl. Bacterial SH3 domain homologues, and PRC-barrel domain
CUH98596.1, yraA, CUH98899.1, mscS_3, CUH99527.1, CUH99528.1, CUH99529.1, CUI00124.1, fixK_2, CUI00126.1, CUI00127.1, slyA, cprA_2, yciC_1, CUI00131.1, CUI00760.1, CUI02180.1 -> Mixed, incl. Protein of unknown function DUF1328, and BON domain
yraA, CUH98899.1, mscS_3, CUH99527.1, CUH99528.1, CUH99529.1 -> Mixed, incl. Transglycosylase-associated protein, and BON domain
fixK_2, CUI00126.1, CUI00127.1, slyA, cprA_2, yciC_1, CUI00131.1 -> Mixed, incl. Reductive dehalogenase domain, and Protein of unknown function DUF1328
yebS, pqiA, pqiB, CUH99982.1, CUI01912.1 -> Paraquat-inducible protein A, and Mce/MlaD
apxIA_1, inlA, prsD_1, prsE_1, hlyA_2, CUH99099.1, CUH99100.1, CUH99101.1, pimB_2, cya_1, hlyA_4, prtC_1, CUI00202.1, hlyA_5, cya_2, apxIA_2, cya_4, CUI00996.1, CUI00997.1, CUI00998.1, CUI00999.1, CUI01000.1, CUI01001.1, CUI01002.1, CUI01003.1, CUI01004.1, CUI01005.1, CUI01006.1, CUI01007.1, CUI01008.1, CUI01009.1, CUI01010.1, CUI01011.1, CUI01012.1, CUI01013.1, tetA, CUI01235.1, prtC_2, apxIA_3, cya_5, prsD_2, prsE_2, CUI01670.1, algE2, CUI01733.1, CUI01734.1, apxIB, prsE_3, CUI01737.1, cya_6, hlyA_6, cya_7 -> Mixed, incl. Hemolysin-type calcium-binding conserved site, and Membrane fusion protein, biotin-lipoyl like domain
apxIA_1, inlA, prsD_1, prsE_1, hlyA_2, cya_1, hlyA_4, hlyA_5, cya_2, apxIA_2, cya_4, CUI01235.1, prtC_2, apxIA_3, cya_5, prsD_2, prsE_2, CUI01733.1, CUI01734.1, apxIB, prsE_3, CUI01737.1, cya_6, hlyA_6, cya_7 -> Hemolysin-type calcium-binding conserved site, and Membrane fusion protein, biotin-lipoyl like domain
apxIA_1, prsD_1, prsE_1, hlyA_2, cya_1, hlyA_4, cya_2, apxIA_2, cya_4, prtC_2, apxIA_3, cya_5, prsD_2, prsE_2, cya_6, hlyA_6, cya_7 -> Hemolysin-type calcium-binding conserved site, and Type I protein secretion system complex
apxIA_1, prsD_1, prsE_1, cya_1, hlyA_4, cya_2, cya_4, cya_5, prsD_2, prsE_2, cya_6, cya_7 -> Hemolysin-type calcium-binding conserved site, and Type I protein secretion system complex
prsD_1, prsE_1, cya_1, cya_5, prsD_2, prsE_2 -> Type I protein secretion system complex, and Membrane fusion protein, biotin-lipoyl like domain
hlyA_2, apxIA_2, prtC_2, apxIA_3, hlyA_6 -> Hemolysin-type calcium-binding conserved site
CUI01235.1, CUI01733.1, CUI01734.1, apxIB, prsE_3 -> Mixed, incl. Barrel-sandwich domain of CusB or HlyD membrane-fusion, and DnaJ homologue, subfamily C, member 28, conserved domain
CUH99099.1, CUH99100.1, CUH99101.1, pimB_2, CUI00996.1, CUI00997.1, CUI00998.1, CUI00999.1, CUI01000.1, CUI01001.1, CUI01002.1, CUI01003.1, CUI01004.1, CUI01005.1, CUI01006.1, CUI01007.1, CUI01008.1, CUI01009.1, CUI01010.1, CUI01011.1, CUI01012.1, CUI01013.1, tetA, CUI01670.1, algE2 -> Mostly uncharacterized, incl. Biological process involved in interspecies interaction between organisms, and NlpC/P60 family
CUI00996.1, CUI00997.1, CUI00998.1, CUI00999.1, CUI01000.1, CUI01001.1, CUI01002.1, CUI01003.1, CUI01004.1, CUI01005.1, CUI01006.1, CUI01007.1, CUI01008.1, CUI01009.1, CUI01010.1, CUI01011.1, CUI01012.1, CUI01670.1, algE2 -> Mostly uncharacterized, incl. Biological process involved in interspecies interaction between organisms, and NlpC/P60 family
CUI00997.1, CUI00998.1, CUI00999.1, CUI01000.1, CUI01001.1, CUI01003.1, CUI01004.1, CUI01005.1, CUI01006.1, CUI01007.1, CUI01008.1, CUI01009.1, CUI01011.1 -> Mostly uncharacterized, incl. NlpC/P60 family, and Amidase activity
CUI00997.1, CUI00999.1, CUI01000.1, CUI01004.1, CUI01005.1, CUI01006.1, CUI01007.1 -> Mixed, incl. Glycoside hydrolase superfamily, and Extracellular region
hsaD_1, CUH99834.1, yghU, yedY, yedZ, ydjP_2, CUI01847.1, CUI01849.1, CUI01851.1, CUI01852.1, CUI01853.1, CUI01854.1 -> Mixed, incl. Protein repair, and YHS domain
yedY, yedZ, CUI01851.1, CUI01852.1, CUI01853.1, CUI01854.1 -> Mixed, incl. Protein repair, and Xylose isomerase-like superfamily
CUH97962.1, CUH97984.1, CUH98056.1, CUH98105.1, CUH98106.1, CUH98109.1, CUH98129.1, CUH98130.1, thiO_2, mnmC, CUH98742.1, CUH98940.1, oprF_4, ubiA, rsmE, CUH98944.1, CUH98945.1, CUH98969.1, CUH99650.1, CUH99775.1, CUH99802.1, CUH99836.1, CUH99837.1, CUH99838.1, yddE_1, CUH99900.1, ibpA_2, CUH99902.1, CUI00138.1, CUI00231.1, CUI00298.1, dacB, CUI00300.1, CUI00438.1, CUI00442.1, bdhA_2, CUI00446.1, CUI00620.1, CUI00667.1, corC, xerD_6, CUI00670.1, CUI00671.1, CUI00732.1, CUI00733.1, CUI00762.1, CUI00829.1, CUI00896.1, CUI00933.1, CUI00934.1, CUI00987.1, CUI01086.1, CUI01171.1, CUI01256.1, CUI01515.1, CUI01557.1, lspA, CUI01560.1, CUI02037.1, loiP -> Mostly uncharacterized, incl. Acetyltransferase (GNAT) family, and Proteolysis
CUH97962.1, CUH97984.1, CUH98056.1, CUH98105.1, CUH98106.1, CUH98109.1, CUH98129.1, CUH98130.1, CUH98940.1, oprF_4, ubiA, rsmE, CUH98944.1, CUH98945.1, CUH98969.1, CUH99650.1, CUH99775.1, CUH99802.1, CUH99836.1, CUH99837.1, CUH99838.1, yddE_1, CUH99900.1, ibpA_2, CUH99902.1, CUI00138.1, CUI00231.1, CUI00438.1, CUI00442.1, bdhA_2, CUI00446.1, CUI00620.1, CUI00667.1, corC, xerD_6, CUI00670.1, CUI00671.1, CUI00732.1, CUI00733.1, CUI00762.1, CUI00829.1, CUI00896.1, CUI00933.1, CUI00934.1, CUI00987.1, CUI01086.1, CUI01171.1, CUI01256.1, CUI01515.1, CUI01557.1, lspA, CUI01560.1, CUI02037.1, loiP -> Mostly uncharacterized, incl. Endopeptidase activity, and Acetyltransferase (GNAT) family
CUH97962.1, CUH97984.1, CUH98056.1, CUH98105.1, CUH98106.1, CUH98109.1, CUH98129.1, CUH98130.1, CUH98940.1, oprF_4, ubiA, rsmE, CUH98944.1, CUH98945.1, CUH98969.1, CUH99650.1, CUH99775.1, CUH99802.1, CUH99836.1, CUH99837.1, CUH99838.1, CUI00138.1, CUI00231.1, CUI00438.1, CUI00442.1, bdhA_2, CUI00446.1, CUI00620.1, CUI00732.1, CUI00733.1, CUI00762.1, CUI00829.1, CUI00896.1, CUI00933.1, CUI00934.1, CUI00987.1, CUI01086.1, CUI01171.1, CUI01256.1, CUI01515.1, CUI01557.1, lspA, CUI01560.1, CUI02037.1, loiP -> Mostly uncharacterized, incl. Endopeptidase activity, and Acetyltransferase (GNAT) family
CUH97962.1, CUH97984.1, CUH98056.1, CUH98129.1, CUH98130.1, CUH98940.1, oprF_4, ubiA, rsmE, CUH98944.1, CUH98945.1, CUH98969.1, CUH99650.1, CUH99775.1, CUH99802.1, CUH99836.1, CUH99837.1, CUH99838.1, CUI00138.1, CUI00231.1, CUI00438.1, CUI00446.1, CUI00620.1, CUI00732.1, CUI00733.1, CUI00762.1, CUI00829.1, CUI00933.1, CUI00934.1, CUI00987.1, CUI01086.1, CUI01171.1, CUI01256.1, CUI01515.1, CUI01557.1, lspA, CUI01560.1, CUI02037.1, loiP -> Mostly uncharacterized, incl. Endopeptidase activity, and Pilus assembly
CUH97962.1, CUH97984.1, CUH98056.1, CUH98129.1, CUH98130.1, CUH98940.1, oprF_4, ubiA, rsmE, CUH98944.1, CUH98945.1, CUH98969.1, CUH99650.1, CUH99775.1, CUH99802.1, CUI00138.1, CUI00231.1, CUI00438.1, CUI00446.1, CUI00620.1, CUI00732.1, CUI00733.1, CUI00762.1, CUI00829.1, CUI00933.1, CUI00934.1, CUI00987.1, CUI01086.1, CUI01171.1, CUI01256.1, CUI01515.1, CUI02037.1, loiP -> Mostly uncharacterized, incl. Endopeptidase activity, and Pilus assembly
CUH97962.1, CUH97984.1, CUH98056.1, CUH98969.1, CUH99650.1, CUH99775.1, CUH99802.1, CUI00138.1, CUI00231.1, CUI00438.1, CUI00446.1, CUI00620.1, CUI00732.1, CUI00733.1, CUI00762.1, CUI00829.1, CUI00933.1, CUI00934.1, CUI00987.1, CUI01086.1, CUI01171.1, CUI01256.1, CUI01515.1, CUI02037.1, loiP -> Mostly uncharacterized, incl. Endopeptidase activity, and Invasion protein B
CUH97962.1, CUH98969.1, CUH99650.1, CUH99802.1, CUI00138.1, CUI00231.1, CUI00438.1, CUI00446.1, CUI00620.1, CUI00732.1, CUI00733.1, CUI00762.1, CUI00829.1, CUI00933.1, CUI00934.1, CUI00987.1, CUI01086.1, CUI01171.1, CUI01256.1, CUI02037.1 -> Mostly uncharacterized, incl. Rhomboid family, and Invasion protein B
CUH97962.1, CUH98969.1, CUH99650.1, CUH99802.1, CUI00138.1, CUI00231.1, CUI00446.1, CUI00620.1, CUI00829.1, CUI00987.1, CUI01086.1, CUI01171.1, CUI01256.1, CUI02037.1 -> Mostly uncharacterized, incl. Rhomboid family, and Invasion protein B
CUH99650.1, CUH99802.1, CUI00231.1, CUI00987.1, CUI01256.1, CUI02037.1 -> Mixed, incl. Rhomboid family, and Reproduction
CUH97962.1, CUH98969.1, CUI00446.1, CUI00620.1, CUI00829.1, CUI01171.1 -> Mixed, incl. Invasion protein B, and tRNA 5-end processing
rluD, rlmB, rsfS, rlmH, rsmD, rluB, cmk, cgtA, der, parB_3, soj_5, rsmG, mnmG, mnmE, rluA -> Mixed, incl. rRNA modification, and GTP binding domain
CUH98940.1, oprF_4, ubiA, rsmE, CUH98944.1, CUH98945.1 -> Mixed, incl. Prenyltransferase, and Alpha/beta knot methyltransferases
rluD, rlmB, rsfS, rlmH, cgtA, rluA -> Pseudouridine synthase, RluC/RluD, and Alpha/beta knot methyltransferases
CUI00667.1, corC, xerD_6, CUI00670.1, CUI00671.1 -> Mixed, incl. DNA integration, and Transporter-associated domain
